Organism: Fructilactobacillus fructivorans. Proteins placed by automatic annotation (unreviewed entries).

Sub-pathway: CO(2) and NH(3) from carbamoyl phosphate
Step 1 of 1: carbamate kinase (EC 2.7.2.2). Genes: LfDm3_0347 (A0A0C1Q3G0)
  hydrogencarbonate + NH4(+) + ATP = carbamoyl phosphate + ADP + H2O + H(+) [RHEA:10152]

Pathway: carbamoyl phosphate degradation (metabolic intermediate metabolism) in Fructilactobacillus fructivorans.
